AMP biosynthesis via de novo pathway in Helicobacter winghamensis

Class: Purine metabolism. Proteins placed by automatic annotation (unreviewed entries).

Sub-pathway: AMP from IMP
Step 1 of 2: adenylosuccinate synthase (EC 6.3.4.4). Genes: purA (BCM31_07785, A0A2N3PLE9)
  IMP + L-aspartate + GTP = N(6)-(1,2-dicarboxyethyl)-AMP + GDP + phosphate + 2 H(+) [RHEA:15753]
Step 2 of 2: adenylosuccinate lyase (EC 4.3.2.2). Genes: BCM31_03530 (A0A2N3PID8)
  N(6)-(1,2-dicarboxyethyl)-AMP = fumarate + AMP [RHEA:16853]
  (2S)-2-[5-amino-1-(5-phospho-beta-D-ribosyl)imidazole-4-carboxamido]succinate = 5-amino-1-(5-phospho-beta-D-ribosyl)imidazole-4-carboxamide + fumarate [RHEA:23920]
